Organism: Flavobacterium rivuli WB 3.3-2 = DSM 21788. Proteins placed by automatic annotation (unreviewed entries).

Member: phosphatidylglycerol--prolipoprotein diacylglyceryl transferase (EC 2.5.1.145). Genes: lgt (Q765_18720, A0A0A2LY59)
  L-cysteinyl-[prolipoprotein] + a 1,2-diacyl-sn-glycero-3-phospho-(1'-sn-glycerol) = an S-1,2-diacyl-sn-glyceryl-L-cysteinyl-[prolipoprotein] + sn-glycerol 1-phosphate + H(+) [RHEA:56712]

Pathway: lipoprotein biosynthesis (diacylglyceryl transfer) (protein modification) in Flavobacterium rivuli WB 3.3-2 = DSM 21788.
